Pathway: Platinum drug resistance - Nannospalax galili (Upper Galilee mountains blind mole rat)
KEGG pathway ngi01524
Organism: Nannospalax galili (Upper Galilee mountains blind mole rat) (Eukaryotes > Animals > Mammals > Rodents)
The steps and any description are KEGG's general ones. This genome's genes are matched to them by orthology.
Class: Human Diseases > Drug resistance: antineoplastic

Platinum-based drugs cisplatin, carboplatin and oxaliplatin are widely used in the therapy of solid malignancies, including testicular, ovarian, head and neck, colorectal, bladder and lung cancers. The mechanism of action of Platinum-based drugs involves covalent binding to purine DNA bases, which primarily leads to cellular apoptosis. Their clinical success is, however, limited due to severe side effects and intrinsic or acquired resistance to the treatment. Platinum resistance could arise from decreased drug influx, increased drug efflux, intracellular detoxification by glutathione, etc., decreased binding (e.g., due to high intracellular pH), increased DNA repair, decreased mismatch repair, defective apoptosis, and altered oncogene expression.

## Interactions and regulation (reference wiring, genes placed by orthology)
103730663 [CDKN2A] inhibits Mdm2.
Mdm2 inhibits Tp53.
Tp53 induces expression of Fas, Bax, Bak1, Pmaip1 and Bbc3 (this link is lost in the disease state).
Faslg activates Fas.
Fas activates Fadd.
Fadd activates Casp8.
Casp8 activates Casp3/103744668 [CASP3] and Bid.
Casp8 activates Atm and Tp53 by phosphorylation.
Atm activates Tp53 by phosphorylation.
Erbb2 activates Pik3cd group (Pik3cd, Pik3ca, Pik3cb, Pik3r2, Pik3r3, Pik3r1).
Erbb2 indirectly activates Mapk3/Mapk1.
Pik3cd group activates Pdpk1.
Pdpk1 activates Akt3/Akt2/Akt1.
Akt3/Akt2/Akt1 activates Cdkn1a by phosphorylation.
Akt3/Akt2/Akt1 inhibits Bad and Casp9 by phosphorylation.
Akt3/Akt2/Akt1 indirectly activates Birc2 group (Birc2, Birc3, Xiap, Birc5).
Birc2 group inhibits Casp3/103744668 [CASP3] and Casp9.
Casp9 activates Casp3/103744668 [CASP3].
Cdkn1a inhibits Casp3/103744668 [CASP3] and Map3k5.
Bad inhibits Bcl2l1 and Bcl2.
Bcl2 inhibits Bax and Bak1.
Bcl2l1 inhibits Bax and Bak1.
Mapk3/Mapk1 inhibits Bad by phosphorylation.
103740800 [CYC]/103751785 [CYC] binds Apaf1.
The complex of Apaf1 + 103740800 [CYC]/103751785 [CYC] activates Casp9.
Pmaip1 inhibits Bcl2l1 and Bcl2.
Bbc3 inhibits Bcl2l1 and Bcl2.

## Genes
103727361: glutathione S-transferase alpha-3 [K00799; EC 2.5.1.18]
103727363: glutathione S-transferase-like [K00799; EC 2.5.1.18]
103727364: glutathione S-transferase alpha-3-like [K00799; EC 2.5.1.18]
103727380: glutathione S-transferase A6 [K00799; EC 2.5.1.18]
103727382: glutathione S-transferase alpha-3-like [K00799; EC 2.5.1.18]
103729179: glutathione S-transferase theta-1-like [K00799; EC 2.5.1.18]
103734295: glutathione S-transferase theta-4 [K00799; EC 2.5.1.18]
103734296: glutathione S-transferase theta-2-like [K00799; EC 2.5.1.18]
Mgst1 (103734428): microsomal glutathione S-transferase 1 [K00799; EC 2.5.1.18]
103738073: glutathione S-transferase theta-1-like [K00799; EC 2.5.1.18]
103740065: glutathione S-transferase theta-1-like [K00799; EC 2.5.1.18]
Mgst2 (103742372): microsomal glutathione S-transferase 2 [K00799; EC 2.5.1.18]
Gsto1 (103744053): glutathione S-transferase omega 1 [K00799; EC 2.5.1.18]
Gsto2 (103744054): glutathione S-transferase omega 2 [K00799; EC 2.5.1.18]
103744353: glutathione S-transferase A2-like [K00799; EC 2.5.1.18]
103744359: glutathione S-transferase A2-like [K00799; EC 2.5.1.18]
Mgst3 (103746121): microsomal glutathione S-transferase 3 [K00799; EC 2.5.1.18]
Gstm3 (103747825): glutathione S-transferase mu 3 [K00799; EC 2.5.1.18]
103747826: glutathione S-transferase Mu 2-like [K00799; EC 2.5.1.18]
103747827: glutathione S-transferase Mu 7 [K00799; EC 2.5.1.18]
103747828: glutathione S-transferase Mu 6 [K00799; EC 2.5.1.18]
103747829: glutathione S-transferase Mu 1 [K00799; EC 2.5.1.18]
103747831: glutathione S-transferase Mu 2 [K00799; EC 2.5.1.18]
Gstm4 (103747832): glutathione S-transferase Mu 1 [K00799; EC 2.5.1.18]
103748819: glutathione S-transferase theta-1-like [K00799; EC 2.5.1.18]
103752502: glutathione S-transferase A6-like [K00799; EC 2.5.1.18]
103752503: glutathione S-transferase A6 [K00799; EC 2.5.1.18]
Pik3cd (103733121): phosphatidylinositol-4,5-bisphosphate 3-kinase catalytic subunit delta [K00922; EC 2.7.1.153]
Pik3ca (103738596): phosphatidylinositol-4,5-bisphosphate 3-kinase catalytic subunit alpha [K00922; EC 2.7.1.153]
Pik3cb (103742946): phosphatidylinositol-4,5-bisphosphate 3-kinase catalytic subunit beta [K00922; EC 2.7.1.153]
Apaf1 (103733246): apoptotic peptidase activating factor 1 [K02084]
Bad (103738795): BCL2 associated agonist of cell death [K02158]
Bax (103743639): BCL2 associated X, apoptosis regulator [K02159]
Bcl2 (103740099): BCL2, apoptosis regulator [K02161]
103744668: caspase-3-like [K02187; EC 3.4.22.56]
Casp3 (103750475): caspase 3 [K02187; EC 3.4.22.56]
Rev3l (103749536): REV3 like, DNA directed polymerase zeta catalytic subunit [K02350; EC 2.7.7.7]
Fadd (103751502): Fas associated via death domain [K02373]
Pik3r2 (103726879): phosphoinositide-3-kinase regulatory subunit 2 [K02649]
Pik3r3 (103730305): phosphoinositide-3-kinase regulatory subunit 3 [K02649]
Pik3r1 (103738715): phosphoinositide-3-kinase regulatory subunit 1 [K02649]
Top2a (103731125): topoisomerase (DNA) II alpha [K03164; EC 5.6.2.2]
Top2b (103734261): topoisomerase (DNA) II beta [K03164; EC 5.6.2.2]
Polh (103730780): DNA polymerase eta [K03509; EC 2.7.7.7]
Mapk3 (103726390): mitogen-activated protein kinase 3 [K04371; EC 2.7.11.24]
Mapk1 (103741442): mitogen-activated protein kinase 1 [K04371; EC 2.7.11.24]
Faslg (103740694): Fas ligand [K04389]
Fas (103738053): Fas cell surface death receptor [K04390]
Casp8 (103738672): caspase 8 [K04398; EC 3.4.22.61]
Casp9 (103725336): caspase 9 [K04399; EC 3.4.22.62]
Map3k5 (103724902): mitogen-activated protein kinase kinase kinase 5 [K04426; EC 2.7.11.25]
Tp53 (103752115): tumor protein p53 [K04451]
Akt3 (103746884): AKT serine/threonine kinase 3 [K04456; EC 2.7.11.1]
Akt2 (103750757): AKT serine/threonine kinase 2 [K04456; EC 2.7.11.1]
Akt1 (103752536): AKT serine/threonine kinase 1 [K04456; EC 2.7.11.1]
Bcl2l1 (103731080): BCL2 like 1 [K04570]
Xiap (103734850): X-linked inhibitor of apoptosis [K04725; EC 2.3.2.27]
Bid (103745898): BH3 interacting domain death agonist [K04726]
Atm (103731335): ATM serine/threonine kinase [K04728; EC 2.7.11.1]
Erbb2 (103743825): erb-b2 receptor tyrosine kinase 2 [K05083; EC 2.7.10.1]
Abcc2 (103733168): ATP-binding cassette, subfamily C (CFTR/MRP), member 2 [K05666]
Pdpk1 (103743959): 3-phosphoinositide dependent protein kinase 1 [K06276; EC 2.7.11.1]
103730663: cyclin-dependent kinase inhibitor 2A [K06621]
Cdkn1a (103739652): cyclin dependent kinase inhibitor 1A [K06625]
Mdm2 (103745079): MDM2 proto-oncogene [K06643; EC 2.3.2.27]
Birc5 (103747285): baculoviral IAP repeat containing 5 [K08731]
Mlh1 (103731918): mutL homolog 1 [K08734]
Msh2 (103725741): mutS homolog 2 [K08735]
Msh3 (103750270): mutS homolog 3 [K08736]
Msh6 (103725738): mutS homolog 6 [K08737]
103740800: cytochrome c [K08738]
103751785: cytochrome c [K08738]
Pmaip1 (103739615): phorbol-12-myristate-13-acetate-induced protein 1 [K10131]
Bbc3 (103724866): BCL2 binding component 3 [K10132]
Brca1 (103751919): BRCA1, DNA repair associated [K10605; EC 2.3.2.27]
Xpa (103749129): DNA-repair protein complementing XP-A cells [K10847]
Ercc1 (103749192): DNA excision repair protein ERCC-1 [K10849]
Bak1 (103739733): BCL2 antagonist/killer 1 [K14021]
Slc31a1 (103734528): solute carrier family 31 (copper transporter), member 1 [K14686]
Birc2 (103731538): baculoviral IAP repeat-containing protein 2 [K16060]
Birc3 (103746493): baculoviral IAP repeat containing 3 [K16060]
Atp7a (103737827): ATPase copper transporting alpha [K17686; EC 7.2.2.8]
Atp7b (103745425): ATPase copper transporting beta [K17686; EC 7.2.2.8]
103725597: glutathione S-transferase P [K23790; EC 2.5.1.18]
